MapMan bin: Amino acid metabolism > biosynthesis > glutamate family > histidine > phosphoribosyl-formimino-AICAR-phosphate isomerase
Species: Brassica rapa
Database: MapMan bin assignment (PLAZA 5.0)
Identifier: 4.1.1.2.4
Parent bin: Amino acid metabolism > biosynthesis > glutamate family > histidine

Genes assigned to this bin (2):
- BraA03t11251Z
- BraA05t19914Z
